FMN biosynthesis in Pacificitalea manganoxidans

Class: Cofactor biosynthesis. Proteins placed by automatic annotation (unreviewed entries).

Sub-pathway: FMN from riboflavin (ATP route)
Step 1 of 1: riboflavin kinase (EC 2.7.1.26); FAD synthase (EC 2.7.7.2). Genes: CBW24_12310 (A0A291M3A4)
  riboflavin + ATP = FMN + ADP + H(+) [RHEA:14357]
  FMN + ATP + H(+) = FAD + diphosphate [RHEA:17237]
